Pathway: Aminoacyl-tRNA biosynthesis - Pseudomonas knackmussii
KEGG pathway pkc00970
Organism: Pseudomonas knackmussii (Prokaryotes > Bacteria > other Gammaproteobacteria > Pseudomonas)
Genes are placed on KEGG's reference pathway by orthology. The organism may not use every step.
Class: Genetic Information Processing > Translation

Reactions:
* L-Tyrosine => L-Tyrosyl-tRNA(Tyr). ATP + L-Tyrosine + tRNA(Tyr) <=> AMP + Diphosphate + L-Tyrosyl-tRNA(Tyr) (R02918, EC 6.1.1.1). Catalysed by tyrosyl-tRNA synthetase: tyrS2 (PKB_0594).
* L-Alanine => L-Alanyl-tRNA. ATP + L-Alanine + tRNA(Ala) <=> AMP + Diphosphate + L-Alanyl-tRNA (R03038, EC 6.1.1.7). Catalysed by alanyl-tRNA synthetase: alaS (PKB_1601).
* L-Arginine => L-Arginyl-tRNA(Arg). ATP + L-Arginine + tRNA(Arg) <=> AMP + Diphosphate + L-Arginyl-tRNA(Arg) (R03646, EC 6.1.1.19). Catalysed by arginyl-tRNA synthetase: argS (PKB_0471).
* L-Asparaginyl-tRNA(Asn) => L-Aspartyl-tRNA(Asn). L-Asparaginyl-tRNA(Asn) + L-Glutamate + Orthophosphate + ADP <=> L-Aspartyl-tRNA(Asn) + L-Glutamine + ATP + H2O (R04212, EC 6.3.5.6). Catalysed by aspartyl-tRNA(Asn)/glutamyl-tRNA(Gln) amidotransferase subunit A: gatA (PKB_4588); aspartyl-tRNA(Asn)/glutamyl-tRNA(Gln) amidotransferase subunit B: gatB (PKB_4589); aspartyl-tRNA(Asn)/glutamyl-tRNA(Gln) amidotransferase subunit C: PKB_4587.
* L-Cysteine => L-Cysteinyl-tRNA(Cys). ATP + L-Cysteine + tRNA(Cys) <=> AMP + Diphosphate + L-Cysteinyl-tRNA(Cys) (R03650, EC 6.1.1.16). Catalysed by cysteinyl-tRNA synthetase: cysS (PKB_1979).
* L-Glutamine => Glutaminyl-tRNA. ATP + L-Glutamine + tRNA(Gln) <=> AMP + Diphosphate + Glutaminyl-tRNA (R03652, EC 6.1.1.18). Catalysed by glutaminyl-tRNA synthetase: glnS (PKB_1978).
* Glutaminyl-tRNA => L-Glutamyl-tRNA(Gln). Glutaminyl-tRNA + L-Glutamate + Orthophosphate + ADP <=> L-Glutamyl-tRNA(Gln) + L-Glutamine + ATP + H2O (R03905, EC 6.3.5.7). Catalysed by aspartyl-tRNA(Asn)/glutamyl-tRNA(Gln) amidotransferase subunit A: gatA; aspartyl-tRNA(Asn)/glutamyl-tRNA(Gln) amidotransferase subunit B: gatB; aspartyl-tRNA(Asn)/glutamyl-tRNA(Gln) amidotransferase subunit C: PKB_4587.
* Glycine => Glycyl-tRNA(Gly). ATP + Glycine + tRNA(Gly) <=> AMP + Diphosphate + Glycyl-tRNA(Gly) (R03654, EC 6.1.1.14). Catalysed by glycyl-tRNA synthetase alpha chain: glyQ (PKB_0009); glycyl-tRNA synthetase beta chain: glyS (PKB_0008).
* L-Histidine => L-Histidyl-tRNA(His). ATP + L-Histidine + tRNA(His) <=> AMP + Diphosphate + L-Histidyl-tRNA(His) (R03655, EC 6.1.1.21). Catalysed by histidyl-tRNA synthetase: hisS (PKB_1050).
* L-Isoleucine => L-Isoleucyl-tRNA(Ile). ATP + L-Isoleucine + tRNA(Ile) <=> AMP + Diphosphate + L-Isoleucyl-tRNA(Ile) (R03656, EC 6.1.1.5). Catalysed by isoleucyl-tRNA synthetase: ileS (PKB_4800).
* L-Leucine => L-Leucyl-tRNA. ATP + L-Leucine + tRNA(Leu) <=> AMP + Diphosphate + L-Leucyl-tRNA (R03657, EC 6.1.1.4). Catalysed by leucyl-tRNA synthetase: leuS (PKB_0724).
* L-Lysine => L-Lysyl-tRNA. ATP + L-Lysine + tRNA(Lys) <=> AMP + Diphosphate + L-Lysyl-tRNA (R03658, EC 6.1.1.6). Catalysed by lysyl-tRNA synthetase, class II: lysS (PKB_1154).
* L-Methionine => L-Methionyl-tRNA. ATP + L-Methionine + tRNA(Met) <=> AMP + Diphosphate + L-Methionyl-tRNA (R03659, EC 6.1.1.10). Catalysed by methionyl-tRNA synthetase: metG (PKB_1458).
* L-Methionyl-tRNA + 10-Formyltetrahydrofolate <=> Tetrahydrofolate + N-Formylmethionyl-tRNA (R03940, EC 2.1.2.9). Catalysed by methionyl-tRNA formyltransferase: fmt (PKB_0018).
* L-Phenylalanine => L-Phenylalanyl-tRNA(Phe). ATP + L-Phenylalanine + tRNA(Phe) <=> AMP + Diphosphate + L-Phenylalanyl-tRNA(Phe) (R03660, EC 6.1.1.20). Catalysed by phenylalanyl-tRNA synthetase alpha chain: pheS (PKB_1813); phenylalanyl-tRNA synthetase beta chain: pheT (PKB_1814).
* L-Proline => L-Prolyl-tRNA(Pro). ATP + L-Proline + tRNA(Pro) <=> AMP + Diphosphate + L-Prolyl-tRNA(Pro) (R03661, EC 6.1.1.15). Catalysed by prolyl-tRNA synthetase: proS (PKB_1377).
* L-Serine => L-Seryl-tRNA(Ser). ATP + L-Serine + tRNA(Ser) <=> AMP + Diphosphate + L-Seryl-tRNA(Ser) (R03662, EC 6.1.1.11). Catalysed by seryl-tRNA synthetase: serS (PKB_3371).
* L-Threonine => L-Threonyl-tRNA(Thr). ATP + L-Threonine + tRNA(Thr) <=> AMP + Diphosphate + L-Threonyl-tRNA(Thr) (R03663, EC 6.1.1.3). Catalysed by threonyl-tRNA synthetase: thrS (PKB_1809).
* L-Tryptophan => L-Tryptophanyl-tRNA(Trp). ATP + L-Tryptophan + tRNA(Trp) <=> AMP + Diphosphate + L-Tryptophanyl-tRNA(Trp) (R03664, EC 6.1.1.2). Catalysed by tryptophanyl-tRNA synthetase: trps1 (PKB_1675), trps3 (PKB_4547).
* L-Valine => L-Valyl-tRNA(Val). ATP + L-Valine + tRNA(Val) <=> AMP + Diphosphate + L-Valyl-tRNA(Val) (R03665, EC 6.1.1.9). Catalysed by valyl-tRNA synthetase: valS (PKB_1017).
* L-Aspartate => L-Aspartyl-tRNA(Asp). tRNA(Asp) + L-Aspartate + ATP <=> L-Aspartyl-tRNA(Asp) + Diphosphate + AMP (R05577, EC 6.1.1.12). Catalysed by aspartyl-tRNA synthetase: aspS (PKB_1383).
* L-Glutamate => L-Glutamyl-tRNA(Glu). tRNA(Glu) + L-Glutamate + ATP <=> L-Glutamyl-tRNA(Glu) + Diphosphate + AMP (R05578, EC 6.1.1.17). Catalysed by glutamyl-tRNA synthetase: gltX (PKB_3887).
* L-Serine => L-Seryl-tRNA(Sec). ATP + L-Serine + tRNA(Sec) <=> AMP + Diphosphate + L-Seryl-tRNA(Sec) (R08218, EC 6.1.1.11). Catalysed by seryl-tRNA synthetase: serS.
* L-Seryl-tRNA(Sec) => L-Selenocysteinyl-tRNA(Sec). L-Seryl-tRNA(Sec) + Selenophosphoric acid <=> L-Selenocysteinyl-tRNA(Sec) + Orthophosphate (R08219, EC 2.9.1.1). Catalysed by L-seryl-tRNA(Ser) seleniumtransferase: selA (PKB_5134).

Other genes on the map:
* PKB_1548: tRNA-Ala [K14218]
* PKB_3884: tRNA-Ala [K14218]
* PKB_3886: tRNA-Ala [K14218]
* PKB_0597: tRNA-Ala [K14218]
* PKB_1820: tRNA-Ala [K14218]
* PKB_4919: tRNA-Ala [K14218]
* PKB_5703: tRNA-Ala [K14218]
* PKB_1613: tRNA-Arg [K14219]
* PKB_1981: tRNA-Arg [K14219]
* PKB_0296: tRNA-Arg [K14219]
* PKB_1605: tRNA-Arg [K14219]
* PKB_3893: tRNA-Asn [K14220]
* PKB_4763: tRNA-Asn [K14220]
* PKB_3855: tRNA-Asp [K14221]
* PKB_4146: tRNA-Asp [K14221]
* PKB_3856: tRNA-Asp [K14221]
* PKB_3179: tRNA-Cys [K14222]
* PKB_0856: tRNA-Gln [K14223]
* PKB_3635: tRNA-Glu [K14224]
* PKB_3885: tRNA-Glu [K14224]
* PKB_3883: tRNA-Glu [K14224]
* PKB_3285: tRNA-Gly [K14225]
* PKB_3526: tRNA-Gly [K14225]
* PKB_3527: tRNA-Gly [K14225]
* PKB_3634: tRNA-Gly [K14225]
* PKB_4426: tRNA-Gly [K14225]
* PKB_0604: tRNA-Gly [K14225]
* PKB_1982: tRNA-His [K14226]
* PKB_0596: tRNA-Ile [K14227]
* PKB_5704: tRNA-Ile [K14227]
* PKB_4920: tRNA-Ile [K14227]
* PKB_1819: tRNA-Ile [K14227]
* PKB_3172: tRNA-Leu [K14228]
* PKB_5248: tRNA-Leu [K14228]
* PKB_1983: tRNA-Leu [K14228]
* PKB_1027: tRNA-Leu [K14228]
* PKB_4972: tRNA-Leu [K14228]
* PKB_1397: tRNA-Lys [K14229]
* PKB_4761: tRNA-Lys [K14229]
* PKB_0527: tRNA-Met [K14230]
* PKB_0846: tRNA-Met [K14230]
* PKB_1343: tRNA-Met [K14230]
* PKB_1344: tRNA-Met [K14230]
* PKB_4971: tRNA-Met [K14230]
* PKB_5438: tRNA-Phe [K14231]
* PKB_4762: tRNA-Pro [K14232]
* PKB_1817: tRNA-Pro [K14232]
* PKB_3807: tRNA-Pro [K14232]
* PKB_3361: tRNA-Ser [K14233]
* PKB_1604: tRNA-Ser [K14233]
* PKB_4173: tRNA-Ser [K14233]
* PKB_3667: tRNA-Ser [K14233]
* PKB_5449: tRNA-Thr [K14234]
* PKB_4738: tRNA-Thr [K14234]
* PKB_0605: tRNA-Thr [K14234]
* PKB_0607: tRNA-Trp [K14235]
* PKB_0603: tRNA-Tyr [K14236]
* PKB_3857: tRNA-Val [K14237]
* PKB_4147: tRNA-Val [K14237]
* PKB_1802: tRNA-Val [K14237]
